Fatty acid degradation - Shewanella inventionis
KEGG pathway sinv00071
Organism: Shewanella inventionis (Prokaryotes > Bacteria > other Gammaproteobacteria > Shewanella)
The steps and any description are KEGG's general ones. This genome's genes are matched to them by orthology.
Class: Metabolism > Lipid metabolism

beta-Oxidation (module M00087, complete in this genome)
1) Palmitoyl-CoA => trans-Hexadec-2-enoyl-CoA. Palmitoyl-CoA + FAD <=> trans-Hexadec-2-enoyl-CoA + FADH2 (R01279, EC 1.3.8.7, 1.3.99.-). Catalysed by acyl-CoA dehydrogenase: K8B83_12530, K8B83_13725; acyl-CoA dehydrogenase: fadE (K8B83_11810), K8B83_11915.
2) trans-Hexadec-2-enoyl-CoA <=> (S)-3-Hydroxyhexadecanoyl-CoA. (S)-3-Hydroxyhexadecanoyl-CoA <=> trans-Hexadec-2-enoyl-CoA + H2O (R04738, EC 4.2.1.17). Catalysed by 3-hydroxyacyl-CoA dehydrogenase / enoyl-CoA hydratase / 3-hydroxybutyryl-CoA epimerase: fadJ (K8B83_16585); 3-hydroxyacyl-CoA dehydrogenase / enoyl-CoA hydratase / 3-hydroxybutyryl-CoA epimerase / enoyl-CoA isomerase: fadB (K8B83_02245).
3) (S)-3-Hydroxyhexadecanoyl-CoA <=> 3-Oxopalmitoyl-CoA. (S)-3-Hydroxyhexadecanoyl-CoA + NAD+ <=> 3-Oxopalmitoyl-CoA + NADH + H+ (R04737, EC 1.1.1.35). Catalysed by 3-hydroxyacyl-CoA dehydrogenase / enoyl-CoA hydratase / 3-hydroxybutyryl-CoA epimerase: fadJ; 3-hydroxyacyl-CoA dehydrogenase / enoyl-CoA hydratase / 3-hydroxybutyryl-CoA epimerase / enoyl-CoA isomerase: fadB.
4) 3-Oxopalmitoyl-CoA <=> Tetradecanoyl-CoA + Acetyl-CoA. Tetradecanoyl-CoA + Acetyl-CoA <=> CoA + 3-Oxopalmitoyl-CoA (R03991, EC 2.3.1.16). Catalysed by acetyl-CoA acyltransferase: fadA (K8B83_02240), K8B83_12560, fadI (K8B83_16590).
5) Tetradecanoyl-CoA => trans-Tetradec-2-enoyl-CoA. Tetradecanoyl-CoA + FAD <=> trans-Tetradec-2-enoyl-CoA + FADH2 (R03990, EC 1.3.8.7, 1.3.99.-). Catalysed by acyl-CoA dehydrogenase: K8B83_12530, K8B83_13725; acyl-CoA dehydrogenase: fadE, K8B83_11915.
6) trans-Tetradec-2-enoyl-CoA <=> (S)-3-Hydroxytetradecanoyl-CoA. (S)-3-Hydroxytetradecanoyl-CoA <=> trans-Tetradec-2-enoyl-CoA + H2O (R04740, EC 4.2.1.17). Catalysed by 3-hydroxyacyl-CoA dehydrogenase / enoyl-CoA hydratase / 3-hydroxybutyryl-CoA epimerase: fadJ; 3-hydroxyacyl-CoA dehydrogenase / enoyl-CoA hydratase / 3-hydroxybutyryl-CoA epimerase / enoyl-CoA isomerase: fadB.
7) (S)-3-Hydroxytetradecanoyl-CoA <=> 3-Oxotetradecanoyl-CoA. (S)-3-Hydroxytetradecanoyl-CoA + NAD+ <=> 3-Oxotetradecanoyl-CoA + NADH (R04739, EC 1.1.1.35). Catalysed by 3-hydroxyacyl-CoA dehydrogenase / enoyl-CoA hydratase / 3-hydroxybutyryl-CoA epimerase: fadJ; 3-hydroxyacyl-CoA dehydrogenase / enoyl-CoA hydratase / 3-hydroxybutyryl-CoA epimerase / enoyl-CoA isomerase: fadB.
8) 3-Oxotetradecanoyl-CoA <=> Lauroyl-CoA + Acetyl-CoA. Lauroyl-CoA + Acetyl-CoA <=> CoA + 3-Oxotetradecanoyl-CoA (R03858, EC 2.3.1.16). Catalysed by acetyl-CoA acyltransferase: fadA, K8B83_12560, fadI.
9) Lauroyl-CoA => 2-trans-Dodecenoyl-CoA. Lauroyl-CoA + FAD <=> 2-trans-Dodecenoyl-CoA + FADH2 (R03857, EC 1.3.8.7, 1.3.99.-). Catalysed by acyl-CoA dehydrogenase: K8B83_12530, K8B83_13725; acyl-CoA dehydrogenase: fadE, K8B83_11915.
10) 2-trans-Dodecenoyl-CoA <=> (S)-3-Hydroxydodecanoyl-CoA. (S)-3-Hydroxydodecanoyl-CoA <=> 2-trans-Dodecenoyl-CoA + H2O (R04170, EC 4.2.1.17). Catalysed by 3-hydroxyacyl-CoA dehydrogenase / enoyl-CoA hydratase / 3-hydroxybutyryl-CoA epimerase: fadJ; 3-hydroxyacyl-CoA dehydrogenase / enoyl-CoA hydratase / 3-hydroxybutyryl-CoA epimerase / enoyl-CoA isomerase: fadB.
11) (S)-3-Hydroxydodecanoyl-CoA <=> 3-Oxododecanoyl-CoA. (S)-3-Hydroxydodecanoyl-CoA + NAD+ <=> 3-Oxododecanoyl-CoA + NADH + H+ (R04741, EC 1.1.1.35). Catalysed by 3-hydroxyacyl-CoA dehydrogenase / enoyl-CoA hydratase / 3-hydroxybutyryl-CoA epimerase: fadJ; 3-hydroxyacyl-CoA dehydrogenase / enoyl-CoA hydratase / 3-hydroxybutyryl-CoA epimerase / enoyl-CoA isomerase: fadB.
12) 3-Oxododecanoyl-CoA <=> Decanoyl-CoA + Acetyl-CoA. Decanoyl-CoA + Acetyl-CoA <=> CoA + 3-Oxododecanoyl-CoA (R04742, EC 2.3.1.16). Catalysed by acetyl-CoA acyltransferase: fadA, K8B83_12560, fadI.
13) Decanoyl-CoA => trans-Dec-2-enoyl-CoA. Decanoyl-CoA + FAD <=> trans-Dec-2-enoyl-CoA + FADH2 (R04754, EC 1.3.8.7, 1.3.99.-). Catalysed by acyl-CoA dehydrogenase: K8B83_12530, K8B83_13725; acyl-CoA dehydrogenase: fadE, K8B83_11915.
14) trans-Dec-2-enoyl-CoA <=> (S)-Hydroxydecanoyl-CoA. (S)-Hydroxydecanoyl-CoA <=> trans-Dec-2-enoyl-CoA + H2O (R04744, EC 4.2.1.17). Catalysed by 3-hydroxyacyl-CoA dehydrogenase / enoyl-CoA hydratase / 3-hydroxybutyryl-CoA epimerase: fadJ; 3-hydroxyacyl-CoA dehydrogenase / enoyl-CoA hydratase / 3-hydroxybutyryl-CoA epimerase / enoyl-CoA isomerase: fadB.
15) (S)-Hydroxydecanoyl-CoA <=> 3-Oxodecanoyl-CoA. Reaction R04743. No gene is listed for this step.
16) 3-Oxodecanoyl-CoA <=> Octanoyl-CoA + Acetyl-CoA. Octanoyl-CoA + Acetyl-CoA <=> CoA + 3-Oxodecanoyl-CoA (R03778, EC 2.3.1.16). Catalysed by acetyl-CoA acyltransferase: fadA, K8B83_12560, fadI.
17) Octanoyl-CoA => trans-Oct-2-enoyl-CoA. Octanoyl-CoA + FAD <=> trans-Oct-2-enoyl-CoA + FADH2 (R03777, EC 1.3.8.7, 1.3.99.-). Catalysed by acyl-CoA dehydrogenase: K8B83_12530, K8B83_13725; acyl-CoA dehydrogenase: fadE, K8B83_11915.
18) trans-Oct-2-enoyl-CoA <=> (S)-3-Hydroxyoctanoyl-CoA. (S)-3-Hydroxyoctanoyl-CoA <=> trans-Oct-2-enoyl-CoA + H2O (R04746, EC 4.2.1.17). Catalysed by 3-hydroxyacyl-CoA dehydrogenase / enoyl-CoA hydratase / 3-hydroxybutyryl-CoA epimerase: fadJ; 3-hydroxyacyl-CoA dehydrogenase / enoyl-CoA hydratase / 3-hydroxybutyryl-CoA epimerase / enoyl-CoA isomerase: fadB.
19) (S)-3-Hydroxyoctanoyl-CoA <=> 3-Oxooctanoyl-CoA. (S)-3-Hydroxyoctanoyl-CoA + NAD+ <=> 3-Oxooctanoyl-CoA + NADH + H+ (R04745, EC 1.1.1.35). Catalysed by 3-hydroxyacyl-CoA dehydrogenase / enoyl-CoA hydratase / 3-hydroxybutyryl-CoA epimerase: fadJ; 3-hydroxyacyl-CoA dehydrogenase / enoyl-CoA hydratase / 3-hydroxybutyryl-CoA epimerase / enoyl-CoA isomerase: fadB.
20) 3-Oxooctanoyl-CoA <=> Hexanoyl-CoA + Acetyl-CoA. Hexanoyl-CoA + Acetyl-CoA <=> CoA + 3-Oxooctanoyl-CoA (R04747, EC 2.3.1.16). Catalysed by acetyl-CoA acyltransferase: fadA, K8B83_12560, fadI.
21) Hexanoyl-CoA => trans-Hex-2-enoyl-CoA. Hexanoyl-CoA + FAD <=> trans-Hex-2-enoyl-CoA + FADH2 (R04751, EC 1.3.8.7, 1.3.99.-). Catalysed by acyl-CoA dehydrogenase: K8B83_12530, K8B83_13725; acyl-CoA dehydrogenase: fadE, K8B83_11915.
22) trans-Hex-2-enoyl-CoA <=> (S)-Hydroxyhexanoyl-CoA. (S)-Hydroxyhexanoyl-CoA <=> trans-Hex-2-enoyl-CoA + H2O (R04749, EC 4.2.1.17). Catalysed by 3-hydroxyacyl-CoA dehydrogenase / enoyl-CoA hydratase / 3-hydroxybutyryl-CoA epimerase: fadJ; 3-hydroxyacyl-CoA dehydrogenase / enoyl-CoA hydratase / 3-hydroxybutyryl-CoA epimerase / enoyl-CoA isomerase: fadB.
23) (S)-Hydroxyhexanoyl-CoA <=> 3-Oxohexanoyl-CoA. (S)-Hydroxyhexanoyl-CoA + NAD+ <=> 3-Oxohexanoyl-CoA + NADH + H+ (R04748, EC 1.1.1.35). Catalysed by 3-hydroxyacyl-CoA dehydrogenase / enoyl-CoA hydratase / 3-hydroxybutyryl-CoA epimerase: fadJ; 3-hydroxyacyl-CoA dehydrogenase / enoyl-CoA hydratase / 3-hydroxybutyryl-CoA epimerase / enoyl-CoA isomerase: fadB.
24) 3-Oxohexanoyl-CoA <=> Butanoyl-CoA + Acetyl-CoA. Acetyl-CoA + Butanoyl-CoA <=> CoA + 3-Oxohexanoyl-CoA (R01177, EC 2.3.1.16, 2.3.1.9). Catalysed by acetyl-CoA C-acetyltransferase: K8B83_09845, K8B83_12560; acetyl-CoA acyltransferase: fadA, K8B83_12560, fadI.
25) Butanoyl-CoA => Crotonoyl-CoA. Butanoyl-CoA + FAD <=> FADH2 + Crotonoyl-CoA (R01175, EC 1.3.8.7, 1.3.99.-). Catalysed by acyl-CoA dehydrogenase: K8B83_12530, K8B83_13725; acyl-CoA dehydrogenase: fadE, K8B83_11915.
26) Crotonoyl-CoA <=> (S)-3-Hydroxybutanoyl-CoA. (S)-3-Hydroxybutanoyl-CoA <=> Crotonoyl-CoA + H2O (R03026, EC 4.2.1.17). Catalysed by 3-hydroxyacyl-CoA dehydrogenase / enoyl-CoA hydratase / 3-hydroxybutyryl-CoA epimerase: fadJ; 3-hydroxyacyl-CoA dehydrogenase / enoyl-CoA hydratase / 3-hydroxybutyryl-CoA epimerase / enoyl-CoA isomerase: fadB.
27) (S)-3-Hydroxybutanoyl-CoA <=> Acetoacetyl-CoA. (S)-3-Hydroxybutanoyl-CoA + NAD+ <=> Acetoacetyl-CoA + NADH + H+ (R01975, EC 1.1.1.35). Catalysed by 3-hydroxyacyl-CoA dehydrogenase / enoyl-CoA hydratase / 3-hydroxybutyryl-CoA epimerase: fadJ; 3-hydroxyacyl-CoA dehydrogenase / enoyl-CoA hydratase / 3-hydroxybutyryl-CoA epimerase / enoyl-CoA isomerase: fadB.
28) Acetoacetyl-CoA <=> Acetyl-CoA. 2 Acetyl-CoA <=> CoA + Acetoacetyl-CoA (R00238, EC 2.3.1.16, 2.3.1.9). Catalysed by acetyl-CoA C-acetyltransferase: K8B83_09845, K8B83_12560; acetyl-CoA acyltransferase: fadA, K8B83_12560, fadI.

Further reactions
  Hexadecanoic acid <=> Palmitoyl-CoA. ATP + Hexadecanoic acid + CoA <=> AMP + Palmitoyl-CoA + Diphosphate (R01280, EC 6.2.1.3). Catalysed by long-chain-fatty-acid---CoA ligase: K8B83_00125, K8B83_01495, K8B83_12565, fadD (K8B83_14420), K8B83_19135.
  (S)-3-Hydroxybutanoyl-CoA <=> (R)-3-Hydroxybutanoyl-CoA (R03276, EC 5.1.2.3). Catalysed by 3-hydroxyacyl-CoA dehydrogenase / enoyl-CoA hydratase / 3-hydroxybutyryl-CoA epimerase: fadJ; 3-hydroxyacyl-CoA dehydrogenase / enoyl-CoA hydratase / 3-hydroxybutyryl-CoA epimerase / enoyl-CoA isomerase: fadB.
  Glutaryl-CoA => Crotonoyl-CoA. Glutaryl-CoA + FAD <=> FADH2 + Crotonoyl-CoA + CO2 (R02487, EC 1.3.8.6). Catalysed by glutaryl-CoA dehydrogenase: K8B83_13015.
  cis,cis-3,6-Dodecadienoyl-CoA <=> trans,cis-Lauro-2,6-dienoyl-CoA (R04756, EC 5.3.3.8). Catalysed by 3-hydroxyacyl-CoA dehydrogenase / enoyl-CoA hydratase / 3-hydroxybutyryl-CoA epimerase / enoyl-CoA isomerase: fadB.
  Primary alcohol <=> Aldehyde. Primary alcohol + NAD+ <=> Aldehyde + NADH + H+ (R00623, EC 1.1.1.1). Catalysed by S-(hydroxymethyl)glutathione dehydrogenase / alcohol dehydrogenase: K8B83_02145; acetaldehyde dehydrogenase / alcohol dehydrogenase: adhE (K8B83_11960); alcohol dehydrogenase: yiaY (K8B83_17245).
  Fatty acid => omega-Hydroxy fatty acid. Fatty acid + Oxygen + 2 Reduced rubredoxin + 2 H+ <=> omega-Hydroxy fatty acid + 2 Oxidized rubredoxin + H2O (R01347, EC 1.14.15.3). Catalysed by alkane 1-monooxygenase: K8B83_21295.
  Oxidized rubredoxin => Reduced rubredoxin. 2 Reduced rubredoxin + NAD+ + H+ <=> 2 Oxidized rubredoxin + NADH (R02000, EC 1.18.1.1). Catalysed by rubredoxin---NAD+ reductase: K8B83_21315.
  Reduced rubredoxin + Alkane => Primary alcohol + Oxidized rubredoxin. Alkane + 2 Reduced rubredoxin + Oxygen + 2 H+ <=> 2 Oxidized rubredoxin + Primary alcohol + H2O (R02281, EC 1.14.15.3). Catalysed by alkane 1-monooxygenase: K8B83_21295.

Modules complete in this genome
  beta-Oxidation, acyl-CoA synthesis (M00086)
  beta-Oxidation (M00087)
